Pathway: Fructose and mannose metabolism - Peptoclostridium acidaminophilum
KEGG pathway eac00051
Organism: Peptoclostridium acidaminophilum (Prokaryotes > Bacteria > Clostridia > Peptoclostridium)
The steps and any description are KEGG's general ones. This genome's genes are matched to them by orthology.
Class: Metabolism > Carbohydrate metabolism

[Reactions]
- D-Fructose 6-phosphate <=> D-Mannose 6-phosphate. D-Mannose 6-phosphate <=> D-Fructose 6-phosphate (R00772, EC 5.3.1.8). Catalysed by mannose-6-phosphate isomerase: pmi (EAL2_c01080).
- D-Fructose 6-phosphate => D-Fructose 1,6-bisphosphate. ATP + D-Fructose 6-phosphate <=> ADP + D-Fructose 1,6-bisphosphate (R00756, EC 2.7.1.11). Catalysed by 6-phosphofructokinase 1: pfkA (EAL2_c04560); ATP-dependent phosphofructokinase / diphosphate-dependent phosphofructokinase: EAL2_c08530.
- D-Fructose 1,6-bisphosphate => D-Fructose 6-phosphate. D-Fructose 1,6-bisphosphate + H2O <=> D-Fructose 6-phosphate + Orthophosphate (R00762, EC 3.1.3.11). Catalysed by fructose-1,6-bisphosphatase II: glpX (EAL2_c03690); fructose-1,6-bisphosphatase III: fbp (EAL2_c15540).
- D-Fructose 6-phosphate <=> D-Fructose 1,6-bisphosphate. Diphosphate + D-Fructose 6-phosphate <=> Orthophosphate + D-Fructose 1,6-bisphosphate (R00764, EC 2.7.1.90). Catalysed by ATP-dependent phosphofructokinase / diphosphate-dependent phosphofructokinase: EAL2_c08530.
- D-Fructose 1,6-bisphosphate <=> D-Glyceraldehyde 3-phosphate. D-Fructose 1,6-bisphosphate <=> Glycerone phosphate + D-Glyceraldehyde 3-phosphate (R01068, EC 4.1.2.13). Catalysed by fructose-bisphosphate aldolase, class II: fba (EAL2_c07320).
- D-Glyceraldehyde 3-phosphate <=> Glycerone phosphate (R01015, EC 5.3.1.1). Catalysed by triosephosphate isomerase (TIM): tpiA (EAL2_c15810).
- D-Fructose 1-phosphate <=> Glycerone phosphate + D-Glyceraldehyde (R02568, EC 4.1.2.13). Catalysed by fructose-bisphosphate aldolase, class II: fba.
- D-Allose 6-phosphate <=> D-Allulose 6-phosphate (R09030, EC 5.3.1.6). Catalysed by ribose 5-phosphate isomerase B: ywlF (EAL2_c03790).
